ORGLA03G0330500 targets (part 2 of 2)
Oryza glaberrima, PlantRegMap

Genes with the motif in their promoter, continued:
ORGLA02G0293200, ORGLA02G0293700, ORGLA02G0295600, ORGLA02G0298000, ORGLA02G0300900, ORGLA02G0302100, ORGLA02G0302200, ORGLA02G0302400, ORGLA02G0306000, ORGLA02G0306800, ORGLA02G0307500, ORGLA02G0309200, ORGLA02G0312000, ORGLA02G0312900, ORGLA02G0316700, ORGLA02G0318200, ORGLA02G0319800, ORGLA02G0319900, ORGLA02G0320200, ORGLA02G0320600, ORGLA02G0324400, ORGLA02G0326700, ORGLA02G0327700, ORGLA02G0331200, ORGLA02G0337900,
ORGLA02G0341500, ORGLA02G0341600, ORGLA02G0342800, ORGLA02G0344100, ORGLA02G0346300, ORGLA02G0346700, ORGLA02G0347500, ORGLA02G0348500, ORGLA02G0348600, ORGLA02G0349000, ORGLA02G0354400, ORGLA02G0355800, ORGLA02G0357500, ORGLA02G0358900, ORGLA02G0360300, ORGLA03G0000800, ORGLA03G0010500, ORGLA03G0011400, ORGLA03G0011500, ORGLA03G0014800, ORGLA03G0017800, ORGLA03G0026000, ORGLA03G0026700, ORGLA03G0029900, ORGLA03G0033300,
ORGLA03G0034100, ORGLA03G0034200, ORGLA03G0037800, ORGLA03G0040500, ORGLA03G0041100, ORGLA03G0044500, ORGLA03G0044600, ORGLA03G0046100, ORGLA03G0046300, ORGLA03G0047500, ORGLA03G0048200, ORGLA03G0049100, ORGLA03G0049200, ORGLA03G0050100, ORGLA03G0053400, ORGLA03G0054000, ORGLA03G0054100, ORGLA03G0055100, ORGLA03G0056300, ORGLA03G0062500, ORGLA03G0064800, ORGLA03G0066000, ORGLA03G0070600, ORGLA03G0070900, ORGLA03G0071000,
ORGLA03G0071100, ORGLA03G0072800, ORGLA03G0074000, ORGLA03G0074300, ORGLA03G0074400, ORGLA03G0076200, ORGLA03G0079000, ORGLA03G0079100, ORGLA03G0079300, ORGLA03G0084700, ORGLA03G0086000, ORGLA03G0087500, ORGLA03G0088700, ORGLA03G0089200, ORGLA03G0090000, ORGLA03G0091400, ORGLA03G0094100, ORGLA03G0096200, ORGLA03G0098600, ORGLA03G0099100, ORGLA03G0099300, ORGLA03G0099500, ORGLA03G0103800, ORGLA03G0107300, ORGLA03G0108000,
ORGLA03G0108100, ORGLA03G0119300, ORGLA03G0122600, ORGLA03G0123600, ORGLA03G0124800, ORGLA03G0125300, ORGLA03G0125800, ORGLA03G0126200, ORGLA03G0128200, ORGLA03G0129200, ORGLA03G0135100, ORGLA03G0138700, ORGLA03G0140900, ORGLA03G0147000, ORGLA03G0152300, ORGLA03G0153100, ORGLA03G0155900, ORGLA03G0156000, ORGLA03G0159200, ORGLA03G0160500, ORGLA03G0160800, ORGLA03G0167000, ORGLA03G0172400, ORGLA03G0172700, ORGLA03G0172800,
ORGLA03G0176900, ORGLA03G0180000, ORGLA03G0183200, ORGLA03G0186600, ORGLA03G0186700, ORGLA03G0190700, ORGLA03G0192100, ORGLA03G0195000, ORGLA03G0198000, ORGLA03G0200800, ORGLA03G0202100, ORGLA03G0202300, ORGLA03G0205200, ORGLA03G0220800, ORGLA03G0221900, ORGLA03G0225900, ORGLA03G0226000, ORGLA03G0233900, ORGLA03G0239200, ORGLA03G0255700, ORGLA03G0258000, ORGLA03G0258700, ORGLA03G0259100, ORGLA03G0259400, ORGLA03G0259700,
ORGLA03G0262400, ORGLA03G0271200, ORGLA03G0271300, ORGLA03G0274300, ORGLA03G0276200, ORGLA03G0276300, ORGLA03G0276600, ORGLA03G0280900, ORGLA03G0285100, ORGLA03G0285200, ORGLA03G0291500, ORGLA03G0296000, ORGLA03G0296200, ORGLA03G0296900, ORGLA03G0302000, ORGLA03G0302100, ORGLA03G0306500, ORGLA03G0307800, ORGLA03G0309800, ORGLA03G0311000, ORGLA03G0311700, ORGLA03G0316500, ORGLA03G0319900, ORGLA03G0334200, ORGLA03G0334600,
ORGLA03G0334900, ORGLA03G0336300, ORGLA03G0336500, ORGLA03G0337300, ORGLA03G0340800, ORGLA03G0341000, ORGLA03G0348400, ORGLA03G0349100, ORGLA03G0349400, ORGLA03G0350400, ORGLA03G0350800, ORGLA03G0350900, ORGLA03G0351200, ORGLA03G0351800, ORGLA03G0352500, ORGLA03G0355300, ORGLA03G0356800, ORGLA03G0357600, ORGLA03G0362500, ORGLA03G0365600, ORGLA03G0365700, ORGLA03G0370200, ORGLA03G0370300, ORGLA03G0370400, ORGLA03G0374000,
ORGLA03G0374500, ORGLA03G0378200, ORGLA03G0382200, ORGLA03G0402300, ORGLA03G0407300, ORGLA03G0409300, ORGLA03G0410600, ORGLA03G0416000, ORGLA04G0000400, ORGLA04G0001700, ORGLA04G0003200, ORGLA04G0005100, ORGLA04G0017200, ORGLA04G0023900, ORGLA04G0026800, ORGLA04G0027200, ORGLA04G0029400, ORGLA04G0030700, ORGLA04G0031600, ORGLA04G0031700, ORGLA04G0040500, ORGLA04G0042300, ORGLA04G0043300, ORGLA04G0044300, ORGLA04G0044400,
ORGLA04G0044900, ORGLA04G0050100, ORGLA04G0050200, ORGLA04G0056600, ORGLA04G0056700, ORGLA04G0068100, ORGLA04G0069800, ORGLA04G0070300, ORGLA04G0070600, ORGLA04G0073400, ORGLA04G0073500, ORGLA04G0075600, ORGLA04G0077900, ORGLA04G0079400, ORGLA04G0081100, ORGLA04G0082400, ORGLA04G0082500, ORGLA04G0085600, ORGLA04G0086800, ORGLA04G0087000, ORGLA04G0091100, ORGLA04G0091200, ORGLA04G0092100, ORGLA04G0096200, ORGLA04G0097400,
ORGLA04G0098100, ORGLA04G0100100, ORGLA04G0112500, ORGLA04G0114100, ORGLA04G0114400, ORGLA04G0114700, ORGLA04G0114800, ORGLA04G0115300, ORGLA04G0115900, ORGLA04G0117000, ORGLA04G0118800, ORGLA04G0119400, ORGLA04G0123000, ORGLA04G0124700, ORGLA04G0124800, ORGLA04G0125400, ORGLA04G0126100, ORGLA04G0126700, ORGLA04G0127000, ORGLA04G0129800, ORGLA04G0130000, ORGLA04G0130200, ORGLA04G0132100, ORGLA04G0136700, ORGLA04G0137200,
ORGLA04G0141000, ORGLA04G0142200, ORGLA04G0144700, ORGLA04G0145000, ORGLA04G0147400, ORGLA04G0148400, ORGLA04G0148700, ORGLA04G0152400, ORGLA04G0155600, ORGLA04G0159600, ORGLA04G0160800, ORGLA04G0164800, ORGLA04G0175400, ORGLA04G0175800, ORGLA04G0180900, ORGLA04G0190200, ORGLA04G0191200, ORGLA04G0192800, ORGLA04G0194800, ORGLA04G0198800, ORGLA04G0199000, ORGLA04G0201000, ORGLA04G0204900, ORGLA04G0205900, ORGLA04G0206200,
ORGLA04G0207400, ORGLA04G0210700, ORGLA04G0211100, ORGLA04G0212400, ORGLA04G0216000, ORGLA04G0216100, ORGLA04G0216600, ORGLA04G0216700, ORGLA04G0217700, ORGLA04G0218800, ORGLA04G0219800, ORGLA04G0221600, ORGLA04G0221700, ORGLA04G0223700, ORGLA04G0229700, ORGLA04G0234200, ORGLA04G0235500, ORGLA04G0235600, ORGLA04G0240000, ORGLA04G0242600, ORGLA04G0243000, ORGLA04G0253900, ORGLA04G0254800, ORGLA04G0258300, ORGLA04G0259600,
ORGLA04G0261600, ORGLA04G0263100, ORGLA04G0265100, ORGLA04G0271200, ORGLA04G0273900, ORGLA04G0275500, ORGLA04G0277100, ORGLA04G0277900, ORGLA04G0278600, ORGLA04G0280300, ORGLA05G0001300, ORGLA05G0004400, ORGLA05G0008500, ORGLA05G0015300, ORGLA05G0024600, ORGLA05G0024800, ORGLA05G0027800, ORGLA05G0028200, ORGLA05G0030000, ORGLA05G0032800, ORGLA05G0033000, ORGLA05G0038500, ORGLA05G0044100, ORGLA05G0046100, ORGLA05G0046200,
ORGLA05G0046300, ORGLA05G0048000, ORGLA05G0048600, ORGLA05G0052100, ORGLA05G0054700, ORGLA05G0057500, ORGLA05G0057600, ORGLA05G0060600, ORGLA05G0061600, ORGLA05G0067400, ORGLA05G0071800, ORGLA05G0072100, ORGLA05G0074500, ORGLA05G0074900, ORGLA05G0075800, ORGLA05G0081400, ORGLA05G0082400, ORGLA05G0084100, ORGLA05G0085700, ORGLA05G0087100, ORGLA05G0089700, ORGLA05G0093400, ORGLA05G0096400, ORGLA05G0098600, ORGLA05G0098900,
ORGLA05G0100800, ORGLA05G0100900, ORGLA05G0104500, ORGLA05G0114300, ORGLA05G0115300, ORGLA05G0116000, ORGLA05G0118300, ORGLA05G0118700, ORGLA05G0122600, ORGLA05G0124500, ORGLA05G0126100, ORGLA05G0127200, ORGLA05G0127500, ORGLA05G0128200, ORGLA05G0128400, ORGLA05G0128800, ORGLA05G0128900, ORGLA05G0129200, ORGLA05G0129400, ORGLA05G0130100, ORGLA05G0131800, ORGLA05G0139200, ORGLA05G0139900, ORGLA05G0140400, ORGLA05G0144500,
ORGLA05G0147100, ORGLA05G0147200, ORGLA05G0147600, ORGLA05G0148200, ORGLA05G0150000, ORGLA05G0150700, ORGLA05G0157300, ORGLA05G0158100, ORGLA05G0163500, ORGLA05G0164400, ORGLA05G0164500, ORGLA05G0167700, ORGLA05G0168500, ORGLA05G0168900, ORGLA05G0169000, ORGLA05G0169300, ORGLA05G0170600, ORGLA05G0172500, ORGLA05G0173000, ORGLA05G0173200, ORGLA05G0173700, ORGLA05G0174300, ORGLA05G0175100, ORGLA05G0176900, ORGLA05G0179000,
ORGLA05G0180700, ORGLA05G0183700, ORGLA05G0184400, ORGLA05G0184700, ORGLA05G0185900, ORGLA05G0187800, ORGLA05G0189000, ORGLA05G0189900, ORGLA05G0195000, ORGLA05G0195100, ORGLA05G0195500, ORGLA05G0198000, ORGLA05G0199300, ORGLA05G0199400, ORGLA05G0200900, ORGLA05G0201200, ORGLA05G0204000, ORGLA05G0208000, ORGLA05G0209600, ORGLA05G0213400, ORGLA05G0213700, ORGLA05G0218600, ORGLA05G0219100, ORGLA05G0224100, ORGLA05G0224600,
ORGLA05G0225800, ORGLA05G0226700, ORGLA05G0227100, ORGLA05G0228000, ORGLA05G0234400, ORGLA05G0238000, ORGLA05G0238900, ORGLA05G0240400, ORGLA05G0241000, ORGLA05G0248600, ORGLA06G0000200, ORGLA06G0001800, ORGLA06G0002100, ORGLA06G0003800, ORGLA06G0003900, ORGLA06G0005400, ORGLA06G0007500, ORGLA06G0015200, ORGLA06G0017400, ORGLA06G0017900, ORGLA06G0018800, ORGLA06G0018900, ORGLA06G0019200, ORGLA06G0019700, ORGLA06G0020500,
ORGLA06G0022300, ORGLA06G0022400, ORGLA06G0033100, ORGLA06G0035300, ORGLA06G0035700, ORGLA06G0038800, ORGLA06G0038900, ORGLA06G0041800, ORGLA06G0042800, ORGLA06G0045200, ORGLA06G0047000, ORGLA06G0048500, ORGLA06G0049000, ORGLA06G0049400, ORGLA06G0049600, ORGLA06G0050800, ORGLA06G0051400, ORGLA06G0051900, ORGLA06G0052300, ORGLA06G0056000, ORGLA06G0057000, ORGLA06G0058900, ORGLA06G0059700, ORGLA06G0060300, ORGLA06G0061200,
ORGLA06G0062700, ORGLA06G0062900, ORGLA06G0070500, ORGLA06G0073500, ORGLA06G0074900, ORGLA06G0075100, ORGLA06G0076000, ORGLA06G0076400, ORGLA06G0078700, ORGLA06G0079500, ORGLA06G0081800, ORGLA06G0082100, ORGLA06G0084700, ORGLA06G0087900, ORGLA06G0089200, ORGLA06G0090400, ORGLA06G0090900, ORGLA06G0093200, ORGLA06G0093900, ORGLA06G0096200, ORGLA06G0098400, ORGLA06G0099700, ORGLA06G0100600, ORGLA06G0102100, ORGLA06G0102200,
ORGLA06G0106000, ORGLA06G0108200, ORGLA06G0110500, ORGLA06G0110900, ORGLA06G0115400, ORGLA06G0117100, ORGLA06G0121100, ORGLA06G0122800, ORGLA06G0126400, ORGLA06G0126800, ORGLA06G0128400, ORGLA06G0134500, ORGLA06G0137100, ORGLA06G0137700, ORGLA06G0139700, ORGLA06G0140700, ORGLA06G0140900, ORGLA06G0143000, ORGLA06G0146300, ORGLA06G0153100, ORGLA06G0153700, ORGLA06G0155800, ORGLA06G0157900, ORGLA06G0158800, ORGLA06G0160000,
ORGLA06G0161100, ORGLA06G0170000, ORGLA06G0177500, ORGLA06G0177700, ORGLA06G0177900, ORGLA06G0178100, ORGLA06G0179900, ORGLA06G0181400, ORGLA06G0184700, ORGLA06G0186400, ORGLA06G0186700, ORGLA06G0189500, ORGLA06G0190000, ORGLA06G0192700, ORGLA06G0192900, ORGLA06G0200300, ORGLA06G0201200, ORGLA06G0204400, ORGLA06G0204500, ORGLA06G0207600, ORGLA06G0207900, ORGLA06G0208000, ORGLA06G0208200, ORGLA06G0209000, ORGLA06G0211800,
ORGLA06G0215600, ORGLA06G0217600, ORGLA06G0222900, ORGLA06G0223000, ORGLA06G0223200, ORGLA06G0224900, ORGLA06G0225300, ORGLA06G0228500, ORGLA06G0229400, ORGLA06G0230400, ORGLA06G0231600, ORGLA06G0234700, ORGLA06G0236100, ORGLA06G0239100, ORGLA06G0242900, ORGLA06G0243700, ORGLA06G0243800, ORGLA06G0248700, ORGLA06G0251700, ORGLA06G0273600, ORGLA06G0278900, ORGLA06G0279200, ORGLA06G0281800, ORGLA06G0281900, ORGLA06G0291300,
ORGLA06G0296100, ORGLA06G0296500, ORGLA06G0296600, ORGLA06G0298000, ORGLA06G0298100, ORGLA06G0298600, ORGLA07G0001600, ORGLA07G0007200, ORGLA07G0007300, ORGLA07G0008200, ORGLA07G0008900, ORGLA07G0011400, ORGLA07G0014900, ORGLA07G0016500, ORGLA07G0020400, ORGLA07G0021100, ORGLA07G0021400, ORGLA07G0021700, ORGLA07G0024300, ORGLA07G0024400, ORGLA07G0026600, ORGLA07G0026700, ORGLA07G0027400, ORGLA07G0029100, ORGLA07G0030000,
ORGLA07G0032300, ORGLA07G0035000, ORGLA07G0042700, ORGLA07G0042800, ORGLA07G0043100, ORGLA07G0044500, ORGLA07G0047100, ORGLA07G0047500, ORGLA07G0047700, ORGLA07G0048300, ORGLA07G0050100, ORGLA07G0050900, ORGLA07G0051700, ORGLA07G0053600, ORGLA07G0055900, ORGLA07G0056400, ORGLA07G0058100, ORGLA07G0058200, ORGLA07G0059000, ORGLA07G0061600, ORGLA07G0062800, ORGLA07G0064800, ORGLA07G0069100, ORGLA07G0071700, ORGLA07G0071900,
ORGLA07G0072100, ORGLA07G0073500, ORGLA07G0075400, ORGLA07G0078800, ORGLA07G0079000, ORGLA07G0085300, ORGLA07G0086000, ORGLA07G0087300, ORGLA07G0087600, ORGLA07G0092400, ORGLA07G0093400, ORGLA07G0093500, ORGLA07G0094100, ORGLA07G0095100, ORGLA07G0095200, ORGLA07G0099400, ORGLA07G0099600, ORGLA07G0100700, ORGLA07G0106000, ORGLA07G0107300, ORGLA07G0107600, ORGLA07G0110900, ORGLA07G0113000, ORGLA07G0113900, ORGLA07G0115400,
ORGLA07G0116600, ORGLA07G0118500, ORGLA07G0119400, ORGLA07G0119900, ORGLA07G0121500, ORGLA07G0123800, ORGLA07G0123900, ORGLA07G0125500, ORGLA07G0126100, ORGLA07G0127600, ORGLA07G0130800, ORGLA07G0132800, ORGLA07G0137100, ORGLA07G0139700, ORGLA07G0139900, ORGLA07G0140300, ORGLA07G0141900, ORGLA07G0143300, ORGLA07G0143900, ORGLA07G0144000, ORGLA07G0150600, ORGLA07G0156600, ORGLA07G0157500, ORGLA07G0158100, ORGLA07G0161500,
ORGLA07G0163300, ORGLA07G0163900, ORGLA07G0166200, ORGLA07G0168000, ORGLA07G0170000, ORGLA07G0170200, ORGLA07G0171300, ORGLA07G0178300, ORGLA07G0182200, ORGLA07G0182400, ORGLA07G0182700, ORGLA07G0183300, ORGLA07G0188000, ORGLA07G0193000, ORGLA07G0193400, ORGLA07G0194000, ORGLA07G0194600, ORGLA07G0197200, ORGLA07G0200400, ORGLA07G0201400, ORGLA07G0202600, ORGLA07G0203700, ORGLA07G0203800, ORGLA07G0207200, ORGLA07G0208700,
ORGLA07G0209500, ORGLA07G0212300, ORGLA07G0219400, ORGLA07G0221100, ORGLA07G0222500, ORGLA07G0224500, ORGLA07G0225300, ORGLA07G0225400, ORGLA07G0225800, ORGLA07G0227300, ORGLA07G0228200, ORGLA07G0236300, ORGLA07G0240400, ORGLA07G0241400, ORGLA07G0246500, ORGLA07G0247000, ORGLA07G0248700, ORGLA07G0251000, ORGLA07G0252400, ORGLA07G0252500, ORGLA07G0254900, ORGLA07G0256200, ORGLA07G0259200, ORGLA07G0259300, ORGLA07G0263300,
ORGLA07G0265600, ORGLA07G0268800, ORGLA08G0002200, ORGLA08G0007400, ORGLA08G0007900, ORGLA08G0008000, ORGLA08G0008100, ORGLA08G0012000, ORGLA08G0012400, ORGLA08G0013500, ORGLA08G0021100, ORGLA08G0021900, ORGLA08G0022000, ORGLA08G0022100, ORGLA08G0026500, ORGLA08G0030000, ORGLA08G0033700, ORGLA08G0038900, ORGLA08G0039600, ORGLA08G0043000, ORGLA08G0043100, ORGLA08G0046400, ORGLA08G0046700, ORGLA08G0047500, ORGLA08G0048300,
ORGLA08G0049800, ORGLA08G0057900, ORGLA08G0060900, ORGLA08G0063700, ORGLA08G0063900, ORGLA08G0068200, ORGLA08G0070400, ORGLA08G0073100, ORGLA08G0073200, ORGLA08G0075000, ORGLA08G0075200, ORGLA08G0078900, ORGLA08G0079000, ORGLA08G0079900, ORGLA08G0085800, ORGLA08G0088000, ORGLA08G0091400, ORGLA08G0092100, ORGLA08G0092900, ORGLA08G0096500, ORGLA08G0097900, ORGLA08G0109000, ORGLA08G0110200, ORGLA08G0111800, ORGLA08G0116300,
ORGLA08G0118400, ORGLA08G0118500, ORGLA08G0119200, ORGLA08G0120400, ORGLA08G0121800, ORGLA08G0124000, ORGLA08G0126300, ORGLA08G0127200, ORGLA08G0128600, ORGLA08G0128900, ORGLA08G0131000, ORGLA08G0134100, ORGLA08G0134500, ORGLA08G0135200, ORGLA08G0136300, ORGLA08G0136600, ORGLA08G0137400, ORGLA08G0139700, ORGLA08G0141000, ORGLA08G0141200, ORGLA08G0145900, ORGLA08G0150900, ORGLA08G0151700, ORGLA08G0152500, ORGLA08G0156100,
ORGLA08G0157600, ORGLA08G0159100, ORGLA08G0160300, ORGLA08G0161600, ORGLA08G0162800, ORGLA08G0163400, ORGLA08G0164800, ORGLA08G0166000, ORGLA08G0168000, ORGLA08G0168100, ORGLA08G0168400, ORGLA08G0169200, ORGLA08G0169400, ORGLA08G0171100, ORGLA08G0172200, ORGLA08G0175100, ORGLA08G0180600, ORGLA08G0181100, ORGLA08G0181600, ORGLA08G0181900, ORGLA08G0182900, ORGLA08G0183000, ORGLA08G0184100, ORGLA08G0184200, ORGLA08G0189900,
ORGLA08G0191800, ORGLA08G0194200, ORGLA08G0194400, ORGLA08G0195500, ORGLA08G0201800, ORGLA08G0201900, ORGLA08G0210900, ORGLA08G0216200, ORGLA08G0216800, ORGLA08G0218400, ORGLA08G0220000, ORGLA08G0220900, ORGLA08G0223600, ORGLA08G0224400, ORGLA08G0224500, ORGLA08G0225800, ORGLA08G0225900, ORGLA08G0226400, ORGLA08G0227100, ORGLA08G0228000, ORGLA08G0229700, ORGLA08G0230100, ORGLA08G0230700, ORGLA08G0232500, ORGLA08G0236800,
ORGLA09G0009500, ORGLA09G0010100, ORGLA09G0014800, ORGLA09G0014900, ORGLA09G0015500, ORGLA09G0020700, ORGLA09G0021200, ORGLA09G0026800, ORGLA09G0028900, ORGLA09G0034500, ORGLA09G0035400, ORGLA09G0037000, ORGLA09G0038000, ORGLA09G0038200, ORGLA09G0042800, ORGLA09G0050400, ORGLA09G0054100, ORGLA09G0056800, ORGLA09G0060400, ORGLA09G0061900, ORGLA09G0062700, ORGLA09G0064000, ORGLA09G0064300, ORGLA09G0065400, ORGLA09G0065500,
ORGLA09G0066600, ORGLA09G0067100, ORGLA09G0068400, ORGLA09G0069700, ORGLA09G0069800, ORGLA09G0071300, ORGLA09G0071500, ORGLA09G0074100, ORGLA09G0075700, ORGLA09G0075900, ORGLA09G0076500, ORGLA09G0077000, ORGLA09G0077300, ORGLA09G0083700, ORGLA09G0085500, ORGLA09G0086100, ORGLA09G0089800, ORGLA09G0090400, ORGLA09G0091200, ORGLA09G0095000, ORGLA09G0095100, ORGLA09G0096000, ORGLA09G0097500, ORGLA09G0100900, ORGLA09G0101700,
ORGLA09G0103000, ORGLA09G0113800, ORGLA09G0114600, ORGLA09G0119200, ORGLA09G0119300, ORGLA09G0121200, ORGLA09G0125600, ORGLA09G0127300, ORGLA09G0128700, ORGLA09G0128900, ORGLA09G0131600, ORGLA09G0133500, ORGLA09G0134400, ORGLA09G0136700, ORGLA09G0139800, ORGLA09G0141000, ORGLA09G0142800, ORGLA09G0143600, ORGLA09G0144400, ORGLA09G0144600, ORGLA09G0148500, ORGLA09G0151200, ORGLA09G0151600, ORGLA09G0154300, ORGLA09G0155600,
ORGLA09G0157700, ORGLA09G0158100, ORGLA09G0166600, ORGLA09G0168800, ORGLA09G0171500, ORGLA09G0171600, ORGLA09G0172400, ORGLA09G0172800, ORGLA09G0178000, ORGLA09G0180200, ORGLA09G0181000, ORGLA09G0183800, ORGLA10G0000700, ORGLA10G0001200, ORGLA10G0009600, ORGLA10G0016700, ORGLA10G0017200, ORGLA10G0020400, ORGLA10G0022200, ORGLA10G0022400, ORGLA10G0023000, ORGLA10G0024600, ORGLA10G0029500, ORGLA10G0030000, ORGLA10G0030500,
ORGLA10G0030700, ORGLA10G0035300, ORGLA10G0038600, ORGLA10G0040000, ORGLA10G0041900, ORGLA10G0045100, ORGLA10G0052300, ORGLA10G0054500, ORGLA10G0054800, ORGLA10G0063200, ORGLA10G0064300, ORGLA10G0066300, ORGLA10G0066400, ORGLA10G0067100, ORGLA10G0068300, ORGLA10G0069800, ORGLA10G0074200, ORGLA10G0074600, ORGLA10G0074700, ORGLA10G0075500, ORGLA10G0081000, ORGLA10G0081900, ORGLA10G0085300, ORGLA10G0089900, ORGLA10G0090200,
ORGLA10G0091700, ORGLA10G0092400, ORGLA10G0093300, ORGLA10G0096300, ORGLA10G0096400, ORGLA10G0097600, ORGLA10G0099000, ORGLA10G0100900, ORGLA10G0102000, ORGLA10G0102100, ORGLA10G0109300, ORGLA10G0110200, ORGLA10G0110600, ORGLA10G0113500, ORGLA10G0115700, ORGLA10G0116400, ORGLA10G0117000, ORGLA10G0119100, ORGLA10G0121400, ORGLA10G0123600, ORGLA10G0126500, ORGLA10G0127300, ORGLA10G0127900, ORGLA10G0128000, ORGLA10G0129500,
ORGLA10G0129600, ORGLA10G0130200, ORGLA10G0132000, ORGLA10G0133300, ORGLA10G0136100, ORGLA10G0136700, ORGLA10G0138100, ORGLA10G0138200, ORGLA10G0139700, ORGLA10G0141100, ORGLA10G0142800, ORGLA10G0146300, ORGLA10G0149900, ORGLA10G0157300, ORGLA10G0157600, ORGLA10G0160100, ORGLA10G0162400, ORGLA10G0164600, ORGLA10G0168700, ORGLA11G0002600, ORGLA11G0002700, ORGLA11G0005200, ORGLA11G0015000, ORGLA11G0015800, ORGLA11G0020200,
ORGLA11G0022300, ORGLA11G0026200, ORGLA11G0028400, ORGLA11G0030600, ORGLA11G0033100, ORGLA11G0033200, ORGLA11G0034400, ORGLA11G0037000, ORGLA11G0038900, ORGLA11G0039400, ORGLA11G0039500, ORGLA11G0041300, ORGLA11G0041600, ORGLA11G0052200, ORGLA11G0053100, ORGLA11G0053500, ORGLA11G0060100, ORGLA11G0063200, ORGLA11G0069700, ORGLA11G0071200, ORGLA11G0071700, ORGLA11G0073500, ORGLA11G0079400, ORGLA11G0081900, ORGLA11G0082300,
ORGLA11G0087000, ORGLA11G0093200, ORGLA11G0095200, ORGLA11G0097500, ORGLA11G0097700, ORGLA11G0099800, ORGLA11G0101200, ORGLA11G0103900, ORGLA11G0104600, ORGLA11G0105300, ORGLA11G0106100, ORGLA11G0106300, ORGLA11G0107800, ORGLA11G0109300, ORGLA11G0115800, ORGLA11G0118200, ORGLA11G0120400, ORGLA11G0121400, ORGLA11G0124900, ORGLA11G0125400, ORGLA11G0125900, ORGLA11G0126800, ORGLA11G0128400, ORGLA11G0129900, ORGLA11G0134600,
ORGLA11G0139200, ORGLA11G0141600, ORGLA11G0145800, ORGLA11G0146800, ORGLA11G0148000, ORGLA11G0148300, ORGLA11G0151000, ORGLA11G0151200, ORGLA11G0151700, ORGLA11G0152400, ORGLA11G0153000, ORGLA11G0157300, ORGLA11G0157400, ORGLA11G0158600, ORGLA11G0161300, ORGLA11G0162400, ORGLA11G0170100, ORGLA11G0170300, ORGLA11G0177000, ORGLA11G0177500, ORGLA11G0181700, ORGLA11G0182700, ORGLA11G0183200, ORGLA11G0183600, ORGLA11G0183700,
ORGLA11G0187500, ORGLA11G0187700, ORGLA11G0188700, ORGLA11G0189500, ORGLA11G0202500, ORGLA11G0203000, ORGLA11G0203100, ORGLA11G0203700, ORGLA11G0209700, ORGLA11G0210500, ORGLA11G0211300, ORGLA11G0211700, ORGLA11G0212700, ORGLA11G0213700, ORGLA11G0217100, ORGLA11G0217700, ORGLA11G0220300, ORGLA11G0223500, ORGLA12G0002000, ORGLA12G0007400, ORGLA12G0008600, ORGLA12G0013100, ORGLA12G0018500, ORGLA12G0023300, ORGLA12G0023800,
ORGLA12G0025200, ORGLA12G0026900, ORGLA12G0028800, ORGLA12G0031400, ORGLA12G0033200, ORGLA12G0037000, ORGLA12G0037700, ORGLA12G0039000, ORGLA12G0041400, ORGLA12G0043000, ORGLA12G0044300, ORGLA12G0046700, ORGLA12G0047800, ORGLA12G0048900, ORGLA12G0059000, ORGLA12G0061000, ORGLA12G0064900, ORGLA12G0065900, ORGLA12G0071400, ORGLA12G0071700, ORGLA12G0074500, ORGLA12G0080400, ORGLA12G0084100, ORGLA12G0084300, ORGLA12G0085700,
ORGLA12G0086500, ORGLA12G0086800, ORGLA12G0087800, ORGLA12G0089400, ORGLA12G0090300, ORGLA12G0093900, ORGLA12G0095400, ORGLA12G0097400, ORGLA12G0098100, ORGLA12G0098700, ORGLA12G0107100, ORGLA12G0108100, ORGLA12G0109400, ORGLA12G0114900, ORGLA12G0116700, ORGLA12G0117000, ORGLA12G0117100, ORGLA12G0120400, ORGLA12G0120500, ORGLA12G0123100, ORGLA12G0125700, ORGLA12G0126100, ORGLA12G0126400, ORGLA12G0130000, ORGLA12G0131400,
ORGLA12G0134300, ORGLA12G0138300, ORGLA12G0139700, ORGLA12G0141300, ORGLA12G0141800, ORGLA12G0144600, ORGLA12G0145800, ORGLA12G0149100, ORGLA12G0151100, ORGLA12G0152000, ORGLA12G0155100, ORGLA12G0158400, ORGLA12G0158700, ORGLA12G0158800, ORGLA12G0164200, ORGLA12G0165600, ORGLA12G0166500, ORGLA12G0177900, ORGLA12G0180600, ORGLA12G0180800, ORGLA12G0184200, ORGLA12G0184900, ORGLA12G0188900, ORGLA12G0198100, ORGLA12G0199000,
ORGLA12G0201500, ORGLA12G0202100, ORGLA12G0203900, ORGLA12G0205900
